3-deoxy-D-manno-octulosonate biosynthesis in Longimicrobium terrae

Class: Carbohydrate biosynthesis. Proteins placed by automatic annotation (unreviewed entries).

Sub-pathway: 3-deoxy-D-manno-octulosonate from D-ribulose 5-phosphate
Step 2 of 3: 3-deoxy-8-phosphooctulonate synthase (EC 2.5.1.55). Genes: HNQ61_004587 (A0A841H471)
  D-arabinose 5-phosphate + phosphoenolpyruvate + H2O = 3-deoxy-alpha-D-manno-2-octulosonate-8-phosphate + phosphate [RHEA:14053]
